Organism: Zea mays B73
Source: MaizeGDB_E2P2_B73 E2P2 pathway table (computationally predicted pathway/genome database)

Reactions in order:
1. carbamate + 2 H+ => CO2 + ammonium (EC 4.2.1.104; spontaneous)
   follows step 3
2. CO2 + H2O <=> hydrogen carbonate + H+ (EC 4.2.1.1)
   enzyme: carbonic anhydrase, encoded by Zm00001eb037940, Zm00001eb037950, Zm00001eb083840, Zm00001eb092650, Zm00001eb100420, Zm00001eb101050, Zm00001eb158800, Zm00001eb158810, Zm00001eb176620, Zm00001eb197090, Zm00001eb315340, Zm00001eb388490
3. cyanate + hydrogen carbonate + H+ => carbamate + CO2 (EC 4.2.1.104)
   no enzyme is linked to this step in the database

Genes (12): Zm00001eb037940, Zm00001eb037950, Zm00001eb083840, Zm00001eb092650, Zm00001eb100420, Zm00001eb101050, Zm00001eb158800, Zm00001eb158810, Zm00001eb176620, Zm00001eb197090, Zm00001eb315340, Zm00001eb388490

Pathway name: cyanate degradation

Identifier: CYANCAT-PWY
Synonyms: cyanate catabolism
Pathway class: Detoxification; Nitrogen Compound Metabolism
Evidence in the reference record: experimental

Summary (from the reference record of this pathway):
General background: The catabolic activities involved in the degradation of cyanate in plants correspond to the outlined pathway in microorganisms [PMID 12232176]. The first enzyme, catalyzing the hydratation of cyanate to form the intermediate carbamate and final products ammonia and carbon dioxide (former EC 4.3.99.1 has been changed to the present EC 4.2.1.104) has not yet been identified in Arabidopsis. The second step catalyzed by carbonic anhydrase (syn. carbonate dehydratase - EC 4.2.1.1) comprises the reversible hydration of CO2 to bicarbonate, a reaction underlying many diverse physiological processes [PMID 8673298]. About the pathway: Carbonic anhydrases (CA's) in plants are divided into three groups, α-CA, β-CA and γ-CA. Carbon anhydrases are zinc metalloenzymes representing one of the most abundant soluble proteins in leaves of higher plants. Although identified in the three domains of life: archaea, bacteria and plants, underlining their vital metabolic importance, none of the carbonic anhydrases have been characterized in plants on a biochemical basis. However, their various functions exceeding the mere detoxification of cyanate has been the late focus in research elucidating the catalytic function [PMID 12147257] and role of CA's in plant metabolism. To date eight α-CAs, six β-CAs [PMID 17407539] and three γ-CAs (plus two γ-CA like proteins) [PMID 15604675] [PMID 16407270] have been identified in Arabidopsis thaliana. The familie of β-CA, restricted to plants and other eucaryotes [PMID 8673298] has been found to be involved in maintaining the supply of CO2 for Rubisco in the chloroplast [PMID 1463847] [PMID 8029363] or as a cytosolic enzyme catalyzing bicarbonate synthesis to feed the PEP carboxylase [PMID 7520589]. Β-carbonic anhydrases are targeted toward chloroplast (βCA1, βCA5), cytosol (β-CA2, β-CA3), plasma membrane (β-CA4) and mitochondria (β-CA6). This targeting and specific induced expression of those genes indicates that β-CA's play particular roles in the various compartments, tissues and organs of plants [PMID 17407539]. The γ-CA's, including the γ-CA like proteins have been demonstrated to be part of the complex of mitochondrial complex I [PMID 15821992] forming one out of three subcomplexes, i.e. the spherical extra matrix domain [PMID 16407270].
